Glyoxylate Metabolism in Vibrio panuliri CAIM 703
Subsystem of EMBL GEMs Vibrio panuliri CAIM 703, a genome-scale metabolic model of Vibrio panuliri CAIM 703. It holds 3 reactions and 2 genes.
The model file names no subsystems; reactions are grouped by the subsystem or pathway that their identifiers have in BiGG, VMH, KEGG or MetaCyc, so a group may be only a fragment of its pathway.

1. Glycerate kinase, EC 2.7.1.31
   ATP + (R)-Glycerate -> 3-Phospho-D-glycerate + ADP + H+  (cytosol)
   Genes: WP_075709854.1

2. Glycolate dehydrogenase (NAD), EC 1.1.1.79
   Glyoxylate + H+ + NADH -> Glycolate + NAD+  (cytosol)
   Genes: WP_075708777.1

3. Glycolate dehydrogenase (NADP), EC 1.1.1.79
   Glyoxylate + H+ + NADPH -> Glycolate + NADP+  (cytosol)
   Genes: WP_075708777.1

Genes: WP_075709854.1, WP_075708777.1